Clusters of the STRING functional association network
Organism: Selaginella moellendorffii

Enolase, and Phosphoglycerate mutase activity: D8QU68_SELML, D8RBH8_SELML, D8RLY3_SELML, D8RNF8_SELML, D8RPK5_SELML, D8RY57_SELML, D8SMA9_SELML, D8SMH9_SELML
Insulin effects increased synthesis of Xylulose-5-Phosphate, and Fructose-1,6-bisphosphatase, active site: D8QPV1_SELML, D8R3A6_SELML, D8RB93_SELML, D8RCZ6_SELML, D8RHD1_SELML, D8RMF2_SELML, D8RQS9_SELML, D8RW89_SELML, D8S5A3_SELML, D8SKM4_SELML, D8SLI5_SELML, D8SNX4_SELML, D8SSC0_SELML, D8T6I4_SELML, D8T6P7_SELML, D8TBY3_SELML
Insulin effects increased synthesis of Xylulose-5-Phosphate, and Glyceraldehyde-3-phosphate dehydrogenase, type I: D8QPV1_SELML, D8R3A6_SELML, D8RB93_SELML, D8RMF2_SELML, D8S5A3_SELML, D8SKM4_SELML, D8SLI5_SELML, D8SNX4_SELML, D8SSC0_SELML, D8T6I4_SELML, D8T6P7_SELML
Transketolase family, and Transaldolase activity: D8QPV1_SELML, D8RB93_SELML, D8SLI5_SELML, D8SNX4_SELML, D8T6P7_SELML
Lactaldehyde dehydrogenase activity, and Phosphoglucose isomerase, SIS domain 1: D8QQR8_SELML, D8QRR9_SELML, D8QW82_SELML, D8QWH7_SELML, D8QWI7_SELML, D8QXP9_SELML, D8R863_SELML, D8R9C6_SELML, D8RBX5_SELML, D8RGX3_SELML, D8RJ43_SELML, D8RUB1_SELML, D8RXP9_SELML, D8S5I4_SELML, D8S8B7_SELML, D8SAN1_SELML, D8SDU4_SELML, D8SNE8_SELML, D8SNS4_SELML, D8SS66_SELML, D8SVX7_SELML
Phosphoglucose isomerase, SIS domain 1, and Lactaldehyde dehydrogenase activity: D8QQR8_SELML, D8QW82_SELML, D8QWH7_SELML, D8R863_SELML, D8R9C6_SELML, D8RBX5_SELML, D8RGX3_SELML, D8RJ43_SELML, D8RUB1_SELML, D8RXP9_SELML, D8S5I4_SELML, D8S8B7_SELML, D8SDU4_SELML, D8SNS4_SELML, D8SS66_SELML, D8SVX7_SELML
Phosphoglucose isomerase, SIS domain 1, and Glucose-6-phosphate 1-epimerase: D8QWH7_SELML, D8R9C6_SELML, D8RBX5_SELML, D8RGX3_SELML, D8RJ43_SELML, D8RUB1_SELML, D8RXP9_SELML, D8S5I4_SELML, D8SNS4_SELML, D8SS66_SELML, D8SVX7_SELML
Glucose-6-phosphate 1-epimerase, and Phosphoglucose isomerase, SIS domain 1: D8QWH7_SELML, D8RGX3_SELML, D8RUB1_SELML, D8RXP9_SELML, D8S5I4_SELML, D8SVX7_SELML
Fructose and mannose metabolism: PFK, D8QY61_SELML, D8R4I1_SELML, D8R8D7_SELML, D8RGP9_SELML, D8RM98_SELML, D8RNR5_SELML, PFK-2, D8RV45_SELML, D8RVB3_SELML, D8RVJ0_SELML, PFK-3, D8RX96_SELML, D8S215_SELML, D8S290_SELML, PFK-4, PFK-5, D8SBY7_SELML, D8SIL4_SELML, D8SLD0_SELML, PFP-BETA, D8SRZ5_SELML, PFP-BETA-2, D8SU49_SELML, D8SV87_SELML, D8SVH8_SELML, D8SVH9_SELML, D8SWF6_SELML, D8SXJ2_SELML, D8SYC2_SELML, D8SYC4_SELML, D8T075_SELML, D8T0N1_SELML, D8T243_SELML, D8T383_SELML, D8T623_SELML, D8T6H4_SELML, D8T6N5_SELML, D8T757_SELML, D8T7Z3_SELML, D8TFV9_SELML
Fructose and mannose metabolism: PFK, D8QY61_SELML, D8R4I1_SELML, D8R8D7_SELML, D8RGP9_SELML, D8RNR5_SELML, PFK-2, D8RVB3_SELML, D8RVJ0_SELML, PFK-3, D8RX96_SELML, D8S215_SELML, PFK-4, PFK-5, D8SBY7_SELML, D8SIL4_SELML, D8SLD0_SELML, PFP-BETA, PFP-BETA-2, D8SV87_SELML, D8SVH8_SELML, D8SWF6_SELML, D8SXJ2_SELML, D8SYC2_SELML, D8SYC4_SELML, D8T075_SELML, D8T243_SELML, D8T623_SELML, D8T757_SELML, D8T7Z3_SELML, D8TFV9_SELML
Fructose metabolic process, and Pyrophosphate-dependent phosphofructokinase PfpB: D8QY61_SELML, D8R8D7_SELML, D8RGP9_SELML, D8RNR5_SELML, PFK-2, D8RVB3_SELML, D8S215_SELML, PFP-BETA, PFP-BETA-2, D8SV87_SELML, D8SVH8_SELML, D8SWF6_SELML, D8T075_SELML, D8T243_SELML, D8T623_SELML, D8T7Z3_SELML, D8TFV9_SELML
Phosphofructokinase activity, and Hexokinase activity: D8QY61_SELML, D8RGP9_SELML, PFP-BETA, PFP-BETA-2, D8SV87_SELML, D8T075_SELML, D8T243_SELML, D8T623_SELML, D8T7Z3_SELML, D8TFV9_SELML
6-phosphofructo-2-kinase, and Pyrophosphate-dependent phosphofructokinase PfpB: D8RGP9_SELML, PFP-BETA, D8SV87_SELML, D8T075_SELML, D8T7Z3_SELML
Hexokinase, binding site, and GDP-mannose biosynthetic process: D8R8D7_SELML, D8RNR5_SELML, PFK-2, D8SVH8_SELML, D8SWF6_SELML
Hexokinase, and Glycosyl hydrolases family 32: PFK, D8R4I1_SELML, D8RVJ0_SELML, PFK-3, PFK-4, PFK-5, D8SIL4_SELML, D8SLD0_SELML, D8SXJ2_SELML, D8SYC2_SELML, D8SYC4_SELML, D8T757_SELML
Diacylglycerol kinase catalytic domain, and Hexokinase: PFK, D8R4I1_SELML, D8RVJ0_SELML, PFK-5, D8SLD0_SELML, D8SYC4_SELML
D-xylose metabolic process, and Sorbitol dehydrogenase-like: D8RM98_SELML, D8RV45_SELML, D8S290_SELML, D8SRZ5_SELML, D8SU49_SELML, D8SVH9_SELML, D8T0N1_SELML, D8T383_SELML, D8T6H4_SELML, D8T6N5_SELML
Sorbitol dehydrogenase-like, and Hexokinase: D8RM98_SELML, D8RV45_SELML, D8S290_SELML, D8SU49_SELML, D8T383_SELML
Pentose-phosphate shunt, and DhaK domain: D8QNW8_SELML, D8QP04_SELML, D8QWS7_SELML, D8R097_SELML, D8R545_SELML, D8RHP1_SELML, D8RIH7_SELML, D8RKW5_SELML, D8RNJ9_SELML, D8RQB4_SELML, D8RQV7_SELML, D8RU83_SELML, D8RVI7_SELML, D8RZ44_SELML, D8RZX7_SELML, D8S0X1_SELML, D8S287_SELML, D8S2W5_SELML, D8S4V9_SELML, D8SIL0_SELML, D8SJ15_SELML, D8SJ52_SELML, D8SRG9_SELML, D8SV90_SELML, D8SWF9_SELML, D8SXT1_SELML, D8SZN4_SELML, D8T0X7_SELML, D8T6B3_SELML, D8TD02_SELML, D8TDD8_SELML
Pentose-phosphate shunt, and Gluconokinase activity: D8QNW8_SELML, D8QWS7_SELML, D8R097_SELML, D8R545_SELML, D8RHP1_SELML, D8RKW5_SELML, D8RNJ9_SELML, D8RQV7_SELML, D8RVI7_SELML, D8RZ44_SELML, D8RZX7_SELML, D8S0X1_SELML, D8S287_SELML, D8S4V9_SELML, D8SJ52_SELML, D8SRG9_SELML, D8SV90_SELML, D8SXT1_SELML, D8SZN4_SELML
Pentose-phosphate shunt, non-oxidative branch, and Pentose shunt: D8QNW8_SELML, D8QWS7_SELML, D8R545_SELML, D8RNJ9_SELML, D8S0X1_SELML, D8SJ52_SELML
Gluconokinase activity, and 6-Phosphogluconolactonase: D8R097_SELML, D8RQV7_SELML, D8RZ44_SELML, D8SRG9_SELML, D8SV90_SELML
Mixed, incl. Ribose 5-phosphate isomerase, type A, and Deoxyxylulose-5-phosphate synthase: D8RIH7_SELML, D8RQB4_SELML, D8RU83_SELML, D8T0X7_SELML, D8T6B3_SELML, D8TDD8_SELML
Glycosyl hydrolases family 32 N-terminal domain, and Gluconeogenesis: D8R4I5_SELML, D8RDH8_SELML, D8RNU5_SELML, D8SLB3_SELML, D8SXG2_SELML
Tricarboxylic acid cycle, and Succinyl-CoA synthetase-like: D8QQT3_SELML, D8QRI7_SELML, D8QS70_SELML, D8R0I2_SELML, D8R1D2_SELML, D8R3L0_SELML, D8R553_SELML, D8R556_SELML, D8R6H7_SELML, D8R846_SELML, D8R981_SELML, D8RBD7_SELML, D8RBW3_SELML, D8RCK2_SELML, D8RD53_SELML, D8REX7_SELML, D8RFR0_SELML, D8RHR6_SELML, D8RHR7_SELML, MDH1-1, D8RIG1_SELML, D8RJC1_SELML, D8RP46_SELML, D8RQ18_SELML, D8RSK2_SELML, D8RXR3_SELML, D8RY96_SELML, D8RZ23_SELML, D8RZK7_SELML, D8S129_SELML, D8S4H4_SELML, D8S4X8_SELML, D8S8M2_SELML, D8S953_SELML, D8SB74_SELML, D8SC31_SELML, D8SE66_SELML, D8SEV5_SELML, D8SHT8_SELML, D8SI99_SELML, D8SP60_SELML, D8SPZ5_SELML, D8SWF4_SELML, D8SY75_SELML, D8SYK8_SELML, D8T0X0_SELML, D8T190_SELML, D8T1R1_SELML, D8T2G8_SELML, D8T3F8_SELML, D8T513_SELML, D8T6I0_SELML, D8T6P0_SELML, D8T711_SELML, D8T9Z1_SELML, D8TAC4_SELML, D8TCS0_SELML
Tricarboxylic acid cycle, and Succinyl-CoA synthetase-like: D8QQT3_SELML, D8QRI7_SELML, D8R0I2_SELML, D8R3L0_SELML, D8R556_SELML, D8R6H7_SELML, D8R846_SELML, D8R981_SELML, D8RBD7_SELML, D8RBW3_SELML, D8RCK2_SELML, D8RD53_SELML, D8RHR6_SELML, D8RHR7_SELML, MDH1-1, D8RJC1_SELML, D8RQ18_SELML, D8RSK2_SELML, D8RXR3_SELML, D8RY96_SELML, D8RZ23_SELML, D8RZK7_SELML, D8S4H4_SELML, D8S4X8_SELML, D8S8M2_SELML, D8S953_SELML, D8SB74_SELML, D8SE66_SELML, D8SEV5_SELML, D8SHT8_SELML, D8SI99_SELML, D8SPZ5_SELML, D8SY75_SELML, D8T0X0_SELML, D8T1R1_SELML, D8T2G8_SELML, D8T3F8_SELML, D8T513_SELML, D8T6I0_SELML, D8T6P0_SELML, D8T711_SELML, D8T9Z1_SELML, D8TAC4_SELML
L-malate dehydrogenase activity, and Phosphoenolpyruvate carboxykinase activity: D8QQT3_SELML, D8R0I2_SELML, D8R846_SELML, D8RBD7_SELML, D8RBW3_SELML, D8RD53_SELML, D8RY96_SELML, D8RZK7_SELML, D8S4X8_SELML, D8S8M2_SELML, D8SE66_SELML, D8SEV5_SELML, D8SHT8_SELML, D8SPZ5_SELML, D8T1R1_SELML, D8T2G8_SELML, D8T3F8_SELML, D8T513_SELML, D8T6I0_SELML, D8T6P0_SELML, D8T711_SELML, D8TAC4_SELML
Phosphoenolpyruvate carboxykinase activity, and Malate dehydrogenase, active site: D8R0I2_SELML, D8R846_SELML, D8RBD7_SELML, D8RD53_SELML, D8RY96_SELML, D8RZK7_SELML, D8SEV5_SELML, D8SHT8_SELML, D8T1R1_SELML, D8T2G8_SELML, D8T3F8_SELML, D8T6I0_SELML, D8T6P0_SELML, D8TAC4_SELML
Malate dehydrogenase (NADP+) activity, and Aspartate/other aminotransferase: D8RBD7_SELML, D8RY96_SELML, D8SHT8_SELML, D8T2G8_SELML, D8T3F8_SELML, D8TAC4_SELML
Mixed, incl. Succinyl-CoA synthetase-like, and L-aspartate oxidase: D8QRI7_SELML, D8R3L0_SELML, D8R556_SELML, D8R6H7_SELML, D8R981_SELML, D8RHR7_SELML, MDH1-1, D8RJC1_SELML, D8RSK2_SELML, D8RXR3_SELML, D8RZ23_SELML, D8S4H4_SELML, D8S953_SELML, D8SB74_SELML, D8SI99_SELML, D8SY75_SELML, D8T0X0_SELML, D8T9Z1_SELML
Succinyl-CoA synthetase-like, and L-aspartate oxidase: D8QRI7_SELML, D8R3L0_SELML, D8R6H7_SELML, D8R981_SELML, D8RHR7_SELML, MDH1-1, D8RJC1_SELML, D8RSK2_SELML, D8RXR3_SELML, D8S4H4_SELML, D8SI99_SELML, D8SY75_SELML, D8T9Z1_SELML
Succinyl-CoA synthetase-like, and L-aspartate oxidase: D8QRI7_SELML, D8R3L0_SELML, D8R6H7_SELML, D8R981_SELML, D8RJC1_SELML, D8S4H4_SELML, D8SI99_SELML, D8T9Z1_SELML
Aspartate/other aminotransferase, and Succinate dehydrogenase activity: D8QS70_SELML, D8R1D2_SELML, D8R553_SELML, D8REX7_SELML, D8RFR0_SELML, D8RIG1_SELML, D8RP46_SELML, D8SC31_SELML, D8SP60_SELML, D8SWF4_SELML, D8T190_SELML, D8TCS0_SELML
Fumarase C C-terminus, and FAD-dependent oxidoreductase SdhA/FrdA/AprA: D8R553_SELML, D8RFR0_SELML, D8SC31_SELML, D8SP60_SELML, D8SWF4_SELML, D8T190_SELML
Aspartate/other aminotransferase, and Alanine metabolism: D8QS70_SELML, D8R1D2_SELML, D8REX7_SELML, D8RIG1_SELML, D8RP46_SELML, D8TCS0_SELML
Malic oxidoreductase, and L-lactate dehydrogenase: D8QX72_SELML, D8R035_SELML, D8R4T7_SELML, D8RFP2_SELML, D8RG97_SELML, D8RJW6_SELML, D8S353_SELML, D8S831_SELML, D8SK58_SELML, D8SPP5_SELML, D8SY12_SELML, D8SZU9_SELML, D8T2K2_SELML, D8T3C5_SELML, D8T4F9_SELML, D8TCK2_SELML
Malic oxidoreductase, and Pyruvate, phosphate dikinase: D8R4T7_SELML, D8RJW6_SELML, D8S353_SELML, D8S831_SELML, D8SPP5_SELML, D8SY12_SELML, D8SZU9_SELML, D8T3C5_SELML, D8T4F9_SELML, D8TCK2_SELML
Pyruvate, phosphate dikinase, and Malic oxidoreductase: D8R4T7_SELML, D8RJW6_SELML, D8S353_SELML, D8S831_SELML, D8T3C5_SELML
Oxidoreductase activity, acting on the aldehyde or oxo group of donors, disulfide as acceptor, and 2-oxo acid dehydrogenase, lipoyl-binding site: D8QML3_SELML, D8QPY3_SELML, D8QQW2_SELML, D8QRE2_SELML, D8QU29_SELML, D8QV57_SELML, D8QZ28_SELML, D8R0R1_SELML, D8R0V1_SELML, D8R138_SELML, D8R4B2_SELML, D8R5C0_SELML, D8R7L5_SELML, D8R820_SELML, D8RA29_SELML, D8RBK5_SELML, D8RDB6_SELML, D8RGI8_SELML, D8RGJ1_SELML, D8RHR0_SELML, D8RIN1_SELML, D8RJG0_SELML, D8RKE7_SELML, D8RLY8_SELML, D8RQU8_SELML, D8RQZ7_SELML, D8RRS3_SELML, D8RSD7_SELML, D8RWX2_SELML, D8RY23_SELML, D8RZ25_SELML, D8RZW8_SELML, D8S1A5_SELML, D8S3L3_SELML, D8S4X1_SELML, D8S540_SELML, D8S543_SELML, D8S8H8_SELML, D8S8J6_SELML, D8S8L6_SELML, D8S8L9_SELML, D8SFR3_SELML, D8SFW3_SELML, D8SIL6_SELML, D8SJT2_SELML, D8SKI8_SELML, D8SPU6_SELML, D8SPX2_SELML, D8SPY9_SELML, D8SPZ2_SELML, D8SUE4_SELML, D8SV70_SELML, D8SWX1_SELML, D8T488_SELML, D8T9F7_SELML, D8TCV6_SELML, D8TF77_SELML, D8TFY3_SELML
Oxidoreductase activity, acting on the aldehyde or oxo group of donors, disulfide as acceptor, and 2-oxo acid dehydrogenase, lipoyl-binding site: D8QML3_SELML, D8QPY3_SELML, D8QQW2_SELML, D8QRE2_SELML, D8QU29_SELML, D8QV57_SELML, D8QZ28_SELML, D8R0R1_SELML, D8R138_SELML, D8R4B2_SELML, D8R5C0_SELML, D8R7L5_SELML, D8R820_SELML, D8RA29_SELML, D8RBK5_SELML, D8RDB6_SELML, D8RGI8_SELML, D8RGJ1_SELML, D8RHR0_SELML, D8RIN1_SELML, D8RJG0_SELML, D8RKE7_SELML, D8RLY8_SELML, D8RQU8_SELML, D8RRS3_SELML, D8RSD7_SELML, D8RY23_SELML, D8RZW8_SELML, D8S1A5_SELML, D8S3L3_SELML, D8S4X1_SELML, D8S540_SELML, D8S8H8_SELML, D8S8J6_SELML, D8S8L6_SELML, D8S8L9_SELML, D8SFR3_SELML, D8SFW3_SELML, D8SJT2_SELML, D8SKI8_SELML, D8SPU6_SELML, D8SPX2_SELML, D8SPY9_SELML, D8SPZ2_SELML, D8SUE4_SELML, D8SWX1_SELML, D8T488_SELML, D8T9F7_SELML, D8TCV6_SELML, D8TF77_SELML, D8TFY3_SELML
